Amino Acid Metabolism in Ruegeria marina CGMCC 1 9108
Subsystem of EMBL GEMs Ruegeria marina CGMCC 1 9108, a genome-scale metabolic model of Ruegeria marina CGMCC 1 9108. It holds 4 reactions and 5 genes.
The model file names no subsystems; reactions are grouped by the subsystem or pathway that their identifiers have in BiGG, VMH, KEGG or MetaCyc, so a group may be only a fragment of its pathway.

- L-Alanine + H2O + NAD+ => H+ + NADH + Ammonium + Pyruvate in the cytosol. L-alanine dehydrogenase (EC 1.4.1.1), encoded by WP_093034539.1.
- L-Aspartate 4-semialdehyde + H+ + NADPH + Putrescine => H2O + NADP+ + Carboxyspermidine in the cytosol. Carboxyspermidine dehydrogenase (EC 1.5.1.43), encoded by WP_093027728.1.
- H+ + Carboxyspermidine => CO2 + Spermidine in the cytosol. Carboxynorspermidine decarboxylase (EC 4.1.1.96), encoded by WP_093028171.1.
- N2-Acetyl-L-ornithine + L-Glutamate <=> N-Acetyl-L-glutamate + Ornithine in the cytosol. Ornithine transacetylase (EC 2.3.1.35), encoded by WP_093027131.1 or WP_093032583.1.